Aminobenzoate degradation - Labilibaculum antarcticum
KEGG pathway mbas00627
Organism: Labilibaculum antarcticum (Prokaryotes > Bacteria > Bacteroidota > Labilibaculum)
Derived from the reference map by orthology, which does not show that the pathway is active here.
Class: Metabolism > Xenobiotics biodegradation and metabolism

## Reactions
* Benzoyl phosphate => Benzoate. Benzoyl phosphate + H2O <=> Benzoate + Orthophosphate (R01421, EC 3.6.1.7). Catalysed by acylphosphatase: ALGA_1450.
* Benzamide => Benzoate. Benzamide + H2O <=> Benzoate + Ammonia (R05590, EC 3.5.1.4). Catalysed by amidase: ALGA_3496.
* 3-Hydroxy-5-oxohexanoate => 3-Hydroxy-5-oxohexanoyl-CoA. 3-Hydroxy-5-oxohexanoate + Acetyl-CoA <=> 3-Hydroxy-5-oxohexanoyl-CoA + Acetate (R07832, EC 2.8.3.8). Catalysed by acetate CoA/acetoacetate CoA-transferase alpha subunit: ALGA_2253; acetate CoA/acetoacetate CoA-transferase beta subunit: ALGA_2262.
